hydrogen production III

Organism: Rhodobacter sphaeroides 2.4.1
Source: GCF_000012905Cyc 28.1 (computationally predicted pathway/genome database)

Steps:
1. 2 reduced ferredoxin [iron-sulfur] cluster + 2 H+ <=> H2 + 2 oxidized ferredoxin [iron-sulfur] cluster (EC 1.12.7.2; HYDROG-RXN)
   enzyme: hydrogenase small subunit, encoded by hupU (RSP_0492)

Genes (1): hupU

Identifier: PWY-6759
Pathway class: Hydrogen Production
Evidence: computational
